MapMan bin: Carbohydrate metabolism > nucleotide sugar biosynthesis > UDP-L-arabinose biosynthesis > UDP-L-arabinose mutase
Species: Physcomitrium patens
Database: MapMan bin assignment (PLAZA 5.0)
Identifier: 3.13.7.3
Parent bin: Carbohydrate metabolism > nucleotide sugar biosynthesis > UDP-L-arabinose biosynthesis

Genes assigned to this bin (7):
LOC112283888, LOC112286272, LOC112286317, LOC112287149, LOC112292357, LOC112292358, LOC112292854
